Pathway: Terpenoid backbone biosynthesis - Bartonella henselae Houston-1
KEGG pathway bhe00900
Organism: Bartonella henselae Houston-1 (Prokaryotes > Bacteria > Alphaproteobacteria > Bartonella)
Projected from a reference pathway through KEGG orthologs, so not all of it need apply to this organism.
Class: Metabolism > Metabolism of terpenoids and polyketides

[C5 isoprenoid biosynthesis, non-mevalonate pathway (module M00096, partly present)]
Step 1: D-Glyceraldehyde 3-phosphate + Pyruvate <=> 1-Deoxy-D-xylulose 5-phosphate. Pyruvate + D-Glyceraldehyde 3-phosphate <=> 1-Deoxy-D-xylulose 5-phosphate + CO2 (R05636, EC 2.2.1.7). Catalysed by 1-deoxy-D-xylulose-5-phosphate synthase: dxs (BH04350).
Step 2: 1-Deoxy-D-xylulose 5-phosphate => 2-C-Methyl-D-erythritol 4-phosphate. Reaction R05688. No gene is listed for this step.
Step 3: 2-C-Methyl-D-erythritol 4-phosphate => 4-(Cytidine 5'-diphospho)-2-C-methyl-D-erythritol. 2-C-Methyl-D-erythritol 4-phosphate + CTP <=> 4-(Cytidine 5'-diphospho)-2-C-methyl-D-erythritol + Diphosphate (R05633, EC 2.7.7.60). Catalysed by 2-C-methyl-D-erythritol 4-phosphate cytidylyltransferase / 2-C-methyl-D-erythritol 2,4-cyclodiphosphate synthase: BH05820.
Step 4: 4-(Cytidine 5'-diphospho)-2-C-methyl-D-erythritol => 2-Phospho-4-(cytidine 5'-diphospho)-2-C-methyl-D-erythritol. 4-(Cytidine 5'-diphospho)-2-C-methyl-D-erythritol + ATP <=> 2-Phospho-4-(cytidine 5'-diphospho)-2-C-methyl-D-erythritol + ADP (R05634, EC 2.7.1.148). Catalysed by 4-diphosphocytidyl-2-C-methyl-D-erythritol kinase: thrB1 (BH04210).
Step 5: 2-Phospho-4-(cytidine 5'-diphospho)-2-C-methyl-D-erythritol => 2-C-Methyl-D-erythritol 2,4-cyclodiphosphate. 2-Phospho-4-(cytidine 5'-diphospho)-2-C-methyl-D-erythritol <=> 2-C-Methyl-D-erythritol 2,4-cyclodiphosphate + CMP (R05637, EC 4.6.1.12). Catalysed by 2-C-methyl-D-erythritol 4-phosphate cytidylyltransferase / 2-C-methyl-D-erythritol 2,4-cyclodiphosphate synthase: BH05820.
Step 6: 2-C-Methyl-D-erythritol 2,4-cyclodiphosphate => 1-Hydroxy-2-methyl-2-butenyl 4-diphosphate. 2-C-Methyl-D-erythritol 2,4-cyclodiphosphate + 2 Reduced ferredoxin <=> 1-Hydroxy-2-methyl-2-butenyl 4-diphosphate + H2O + 2 Oxidized ferredoxin (R08689, EC 1.17.7.1). Catalysed by (E)-4-hydroxy-3-methylbut-2-enyl-diphosphate synthase: gcpE (BH15270). Alternatively: 1-Hydroxy-2-methyl-2-butenyl 4-diphosphate + H2O + Oxidized flavodoxin <=> 2-C-Methyl-D-erythritol 2,4-cyclodiphosphate + Reduced flavodoxin (R10859, EC 1.17.7.3). Catalysed by (E)-4-hydroxy-3-methylbut-2-enyl-diphosphate synthase: gcpE.
Step 7: 1-Hydroxy-2-methyl-2-butenyl 4-diphosphate => Isopentenyl diphosphate. 1-Hydroxy-2-methyl-2-butenyl 4-diphosphate + 2 Reduced ferredoxin + 2 H+ <=> Isopentenyl diphosphate + 2 Oxidized ferredoxin + H2O (R05884, EC 1.17.7.4). Catalysed by 4-hydroxy-3-methylbut-2-en-1-yl diphosphate reductase: lytB (BH04410).
Step 8: Isopentenyl diphosphate <=> Dimethylallyl diphosphate. Reaction R01123. No gene is listed for this step.

[C10-C20 isoprenoid biosynthesis, bacteria (module M00364, partly present)]
Step 1: Dimethylallyl diphosphate + Isopentenyl diphosphate => Geranyl diphosphate. Dimethylallyl diphosphate + Isopentenyl diphosphate <=> Diphosphate + Geranyl diphosphate (R01658, EC 2.5.1.1). Catalysed by farnesyl diphosphate synthase: ispA (BH15260).
Step 2: Geranyl diphosphate + Isopentenyl diphosphate => trans,trans-Farnesyl diphosphate. Geranyl diphosphate + Isopentenyl diphosphate <=> Diphosphate + trans,trans-Farnesyl diphosphate (R02003, EC 2.5.1.10). Catalysed by farnesyl diphosphate synthase: ispA.
Step 3: trans,trans-Farnesyl diphosphate + Isopentenyl diphosphate => Geranylgeranyl diphosphate. Reaction R02061. No gene is listed for this step.

[Further reactions]
* 1-Hydroxy-2-methyl-2-butenyl 4-diphosphate => Dimethylallyl diphosphate. Dimethylallyl diphosphate + 2 Oxidized ferredoxin + H2O <=> 1-Hydroxy-2-methyl-2-butenyl 4-diphosphate + 2 Reduced ferredoxin + 2 H+ (R08210, EC 1.17.7.4). Catalysed by 4-hydroxy-3-methylbut-2-en-1-yl diphosphate reductase: lytB.
* trans,trans-Farnesyl diphosphate => all-trans-Octaprenyl diphosphate. trans,trans-Farnesyl diphosphate + 5 Isopentenyl diphosphate <=> all-trans-Octaprenyl diphosphate + 5 Diphosphate (R09248, EC 2.5.1.90). Catalysed by octaprenyl-diphosphate synthase: ispB (BH04180).
